Subunit: TSC2
Organism: Homo sapiens

Predicted complexes listed under this subunit:
TSC2, TIGAR [Havugimana2012]
TSC2, NUDT16, COL20A1 [hu.MAP3]
TSC2, KIF27, TSC1, TBC1D7, COL20A1 [hu.MAP2]
TSC2, KIF27, TSC1, TBC1D7 [hu.MAP, hu.MAP2, hu.MAP3]